EMBL GEMs Nodosilinea nodulosa PCC 7104: Reactions with no subsystem
Organism: Nodosilinea nodulosa PCC 7104
15 reactions and 14 genes.

1. L-alanine dehydrogenase, EC 1.4.1.1
   H+ + Nicotinamide adenine dinucleotide - reduced + Ammonium + Pyruvate → L-Alanine + H2O + Nicotinamide adenine dinucleotide  (cytosol)
   Genes: WP_017299614.1

2. Biomass reaction
   0.000215957 10-Formyltetrahydrofolate + 0.497466 L-Alanine + 0.000215957 S-Adenosyl-L-methionine + 0.286451 L-Arginine + 0.233442 L-Asparagine + 0.233442 L-Aspartate + 52.4155 ATP + 0.00504062 Calcium + 0.00504062 Chloride + 0.000557809 Coenzyme A + 9.68419e-05 Co2+ + 0.129292 CTP + 0.000686609 Cu2+ + 0.0886878 L-Cysteine + 0.0253397 DATP + 0.0261638 DCTP + 0.0261638 DGTP + 0.0253397 DTTP + 0.000215957 Flavin adenine dinucleotide oxidized + 0.00650293 Fe2+ + 0.00756142 Fe3+ + 0.254849 L-Glutamine + 0.254849 L-Glutamate + 0.59329 Glycine + 0.208303 GTP + 47.0666 H2O + 0.0917461 L-Histidine + 0.281354 L-Isoleucine + 0.189029 Potassium + 0.436303 L-Leucine + 0.332324 L-Lysine + 0.148832 L-Methionine + 0.00840103 Magnesium + 0.000215957 5,10-Methylenetetrahydrofolate + 0.000669178 Mn2+ + 9.68419e-05 Menaquinol 8 + 0.00177318 Nicotinamide adenine dinucleotide + 0.000432883 Nicotinamide adenine dinucleotide phosphate + 0.179414 L-Phenylalanine + 0.214074 L-Proline + 0.000215957 Pyridoxal 5'-phosphate + 0.000215957 Riboflavin + 0.208977 L-Serine + 0.004201 Sulfate + 0.000215957 5,6,7,8-Tetrahydrofolate + 0.000215957 Thiamine diphosphate + 0.245675 L-Threonine + 0.0550478 L-Tryptophan + 0.133541 L-Tyrosine + 0.0968419 Undecaprenyl-diphospho-N-acetylmuramoyl-(N-acetylglucosamine)-L-ala-D-glu-meso-2,6-diaminopimeloyl-D-ala-D-ala + 0.139553 UTP + 0.409798 L-Valine + 0.000330231 Zinc → 52.2462 ADP + 52.2462 H+ + 52.242 Phosphate + 0.749462 Diphosphate  (cytosol)

3. Alcohol dehydrogenase (propanol), EC 1.1.1.202
   Nicotinamide adenine dinucleotide + 1-Propanol ⇌ H+ + Nicotinamide adenine dinucleotide - reduced + Propanal  (cytosol)
   Genes: WP_017299844.1

4. Cysteine transaminase irreversible, EC 2.6.1.3
   L-Glutamate + Mercaptopyruvate → 2-Oxoglutarate + L-Cysteine  (cytosol)
   Genes: WP_017298598.1

5. Cysteine lyase (nadph)
   L-Cysteine + H+ + Nicotinamide adenine dinucleotide phosphate - reduced → L-Alanine + Hydrogen sulfide + Nicotinamide adenine dinucleotide phosphate  (cytosol)
   Genes: WP_083887184.1

6. NAD(P)H-flavin oxidoreductase, EC 1.5.1.39
   Reduced FMN + Nicotinamide adenine dinucleotide phosphate → FMN + H+ + Nicotinamide adenine dinucleotide phosphate - reduced  (cytosol)
   Genes: WP_083887239.1

7. Flavodoxin reductase (NADPH), EC 1.19.1.1, 1.19.1.
   H+ + Nicotinamide adenine dinucleotide phosphate - reduced + Flavodoxin (oxidized) - obsolete → Nicotinamide adenine dinucleotide phosphate + Flavodoxin (reduced) - obsolete  (cytosol)
   Genes: WP_017301062.1 and WP_083887183.1

8. Ferredoxin thioredoxin reductase, EC 1.8.7.2
   2 H+ + Oxidized thioredoxin + 2 Reduced ferredoxin → Reduced thioredoxin + 2 Oxidized ferredoxin  (cytosol)
   Genes: WP_017297930.1

9. Glutaredoxin reductase, EC 1.8.4.2
   Glutaredoxin (oxidized) + 2 Reduced glutathione → Glutaredoxin (reduced) + Oxidized glutathione  (cytosol)
   Genes: WP_017298341.1 or WP_017298740.1

10. 3 hydroxyacyl CoA dehydrogenase  acetoacetyl CoA
   Acetoacetyl-CoA + H+ + Nicotinamide adenine dinucleotide - reduced ⇌ Nicotinamide adenine dinucleotide + S 3 Hydroxybutyryl CoA  (cytosol)
   Genes: WP_026073203.1

11. 3 hydroxyacyl CoA dehydratase  3 hydroxybutanoyl CoA
   S 3 Hydroxybutyryl CoA ⇌ Crotonoyl-CoA + H2O  (cytosol)

12. Acetohydroxy acid isomeroreductase, EC 1.1.1.86
   (S)-2-Acetolactate + H+ + Nicotinamide adenine dinucleotide phosphate - reduced → (R)-2,3-Dihydroxy-3-methylbutanoate + Nicotinamide adenine dinucleotide phosphate  (cytosol)
   Genes: WP_017297512.1

13. Methylmalonate semialdehyde dehydrogenase
   Coenzyme A + Nicotinamide adenine dinucleotide + 2R 2 Methyl 3 oxopropanoate → CO2 + Nicotinamide adenine dinucleotide - reduced + Propanoyl-CoA  (cytosol)
   Genes: WP_017298922.1

14. Nicotinate phosphoribosyltransferase
   Nicotinate D-ribonucleotide + Diphosphate ⇌ H+ + Nicotinate + 5-Phospho-alpha-D-ribose 1-diphosphate  (cytosol)

15. Phosphoglycerate mutase, EC 5.4.2.12
   3-Phospho-D-glycerate ⇌ D-Glycerate 2-phosphate  (cytosol)
   Genes: WP_026072779.1

Genes: WP_017299614.1, WP_017299844.1, WP_083887184.1, WP_017298598.1, WP_083887239.1, WP_017301062.1, WP_083887183.1, WP_017297930.1, WP_017298341.1, WP_017298740.1, WP_026073203.1, WP_017297512.1, WP_017298922.1, WP_026072779.1